Organism: Rhodococcus ruber BKS 20-38. Proteins placed by automatic annotation (unreviewed entries).

Sub-pathway: L-tryptophan from chorismate
Step 1 of 5: anthranilate synthase (EC 4.1.3.27). Genes: trpE (G352_08472, M2YUU9)
  chorismate + L-glutamine = anthranilate + pyruvate + L-glutamate + H(+) [RHEA:21732]
Step 2 of 5: anthranilate phosphoribosyltransferase (EC 2.4.2.18). Genes: trpD (G352_00202, M2Y2U2)
  N-(5-phospho-beta-D-ribosyl)anthranilate + diphosphate = 5-phospho-alpha-D-ribose 1-diphosphate + anthranilate [RHEA:11768]
Step 4 of 5: indole-3-glycerol-phosphate synthase (EC 4.1.1.48). Genes: trpC (G352_08462, M2ZYE2)
  1-(2-carboxyphenylamino)-1-deoxy-D-ribulose 5-phosphate + H(+) = (1S,2R)-1-C-(indol-3-yl)glycerol 3-phosphate + CO2 + H2O [RHEA:23476]
Step 5 of 5: tryptophan synthase (EC 4.2.1.20). Genes: G352_10232 (M2XWK2), trpA (G352_08452, M2XXL7), trpB (G352_08457, M2ZEJ6)
  (1S,2R)-1-C-(indol-3-yl)glycerol 3-phosphate + L-serine = D-glyceraldehyde 3-phosphate + L-tryptophan + H2O [RHEA:10532]

Pathway: L-tryptophan biosynthesis (amino-acid biosynthesis) in Rhodococcus ruber BKS 20-38.
